A KEGG organism pathway
Organism: Devosia neptuniae (Prokaryotes > Bacteria > Alphaproteobacteria > Devosia)
Derived from the reference map by orthology, which does not show that the pathway is active here.

Interactions and regulation (reference wiring, genes placed by orthology)
N8A98_20045 [ampC] inhibits beta-Lactam antibiotics.
beta-Lactam antibiotics inhibits N8A98_02625 [mrcA]/N8A98_08410 [mrcA]/N8A98_18915 [mrcA], N8A98_15985 [ftsI] and the complex of N8A98_03315 [acrB] group (N8A98_03315 [acrB], N8A98_06465 [acrB], N8A98_10415 [acrB], N8A98_13990 [acrB]) + N8A98_06460 [acrA]/N8A98_10410 [acrA]/N8A98_13995 [acrA] + N8A98_20975 [tolC].
beta-Lactam antibiotics indirectly activates N8A98_11760 [oppA] group (N8A98_11760 [oppA], N8A98_11765 [oppB], N8A98_11770 [oppC], N8A98_11775 [oppD], N8A98_03870 [oppF], N8A98_11780 [oppF]).
N8A98_11760 [oppA] group indirectly activates N8A98_02715 [nagZ]/N8A98_09010 [nagZ]/N8A98_16555 [nagZ].

Genes
N8A98_02715: glycoside hydrolase family 3 protein [K01207; EC 3.2.1.52]
N8A98_09010: glycoside hydrolase family 3 protein [K01207; EC 3.2.1.52]
N8A98_16555: glycoside hydrolase family 3 protein [K01207; EC 3.2.1.52]
N8A98_20045: beta-lactamase [K01467; EC 3.5.2.6]
N8A98_11760: peptide ABC transporter substrate-binding protein [K15580]
N8A98_11765: ABC transporter permease subunit [K15581]
N8A98_11770: ABC transporter permease subunit [K15582]
N8A98_11775: ABC transporter ATP-binding protein [K15583]
N8A98_03870: ATP-binding cassette domain-containing protein [K10823]
N8A98_11780: dipeptide ABC transporter ATP-binding protein [K10823]
N8A98_06460: efflux RND transporter periplasmic adaptor subunit [K03585]
N8A98_10410: efflux RND transporter periplasmic adaptor subunit [K03585]
N8A98_13995: efflux RND transporter periplasmic adaptor subunit [K03585]
N8A98_03315: efflux RND transporter permease subunit [K18138]
N8A98_06465: efflux RND transporter permease subunit [K18138]
N8A98_10415: multidrug efflux RND transporter permease subunit [K18138]
N8A98_13990: efflux RND transporter permease subunit [K18138]
N8A98_20975: TolC family outer membrane protein [K12340]
N8A98_02625: PBP1A family penicillin-binding protein [K05366; EC 2.4.99.28, 3.4.16.4]
N8A98_08410: PBP1A family penicillin-binding protein [K05366; EC 2.4.99.28, 3.4.16.4]
N8A98_18915: penicillin-binding protein 1A [K05366; EC 2.4.99.28, 3.4.16.4]
N8A98_15985: penicillin-binding protein 2 [K03587; EC 3.4.16.4]

The pathway described above: beta-Lactam resistance - Devosia neptuniae
KEGG pathway dnp01501
Class: Human Diseases > Drug resistance: antimicrobial
